Methylglyoxal Metabolism in Mycobacterium triviale DSM 44153
Subsystem of EMBL GEMs Mycobacterium triviale DSM 44153, a genome-scale metabolic model of Mycobacterium triviale DSM 44153. It holds 5 reactions and 6 genes.
The model file names no subsystems; reactions are grouped by the subsystem or pathway that their identifiers have in BiGG, VMH, KEGG or MetaCyc, so a group may be only a fragment of its pathway.

reaction | equation | compartment | EC | gene rule | PMID
GLYOX: Hydroxyacylglutathione hydrolase | H2O + (R)-S-Lactoylglutathione => Reduced glutathione + H+ + D-Lactate | cytosol | 3.1.2.6 | WP_085108000.1 or WP_085109472.1 | -
LCARR: Lacaldehyde reductase (R-propane-1,2-diol forming) | H+ + D-Lactaldehyde + Nicotinamide adenine dinucleotide - reduced <=> (R)-Propane-1,2-diol + Nicotinamide adenine dinucleotide | cytosol | 1.1.1.77 | - | -
MGSA: Methylglyoxal synthase | Dihydroxyacetone phosphate => Methylglyoxal + Phosphate | cytosol | 4.2.3.3 | WP_085109833.1 (can also be spontaneous) | -
ALR2: Aldose reductase (methylglyoxal) | H+ + Methylglyoxal + Nicotinamide adenine dinucleotide phosphate - reduced => Acetol + Nicotinamide adenine dinucleotide phosphate | cytosol | 1.1.1.- | WP_085107691.1 or WP_085109104.1 | -
LALDO3: L-Lactaldehyde:NADP+ 1-oxidoreductase | H+ + Methylglyoxal + Nicotinamide adenine dinucleotide phosphate - reduced => L-Lactaldehyde + Nicotinamide adenine dinucleotide phosphate | cytosol | 1.2.1.49 | WP_085108873.1 | -